MapMan bin: Cellular respiration > oxidative phosphorylation > NADH dehydrogenase complex > assembly
Species: Pisum sativum
Database: MapMan bin assignment (PLAZA 5.0)
Identifier: 2.4.1.5
Parent bin: Cellular respiration > oxidative phosphorylation > NADH dehydrogenase complex
Child terms with annotated genes: Cellular respiration > oxidative phosphorylation > NADH dehydrogenase complex > assembly > assembly factor (CIAF1) (1)

Cellular respiration > oxidative phosphorylation > NADH dehydrogenase complex > assembly > assembly factor (CIAF1) (1):
Psat6g001160
